One subsystem of SRR22360824_bin.21 (ParkinsonLab/Chicken_microbiome), a genome-scale metabolic model of Candidatus Gallimonas gallistercoris: 3 reactions and 3 genes.

1. O-acetyl-L-homoserine:methanethiol 3-amino-3-carboxypropyltransferase, EC 2.5.1.49
   MTTL + O-Acetyl-L-homoserine → H+ + Acetate + L-Methionine  (cytosol)
   Genes: k141_45573_7777_8859
   KEGG R00651; MetaNetX MNXR95634

2. O-acetyl-L-homoserine:hydrogen sulfide S-(3-amino-3-carboxypropyl)transferase, EC 2.5.1.49
   O-Acetyl-L-homoserine + H2S → Acetate + Homocysteine  (cytosol)
   Genes: k141_203966_5464_3485
   KEGG R01287; MetaNetX MNXR95631

3. O3-acetyl-L-serine:thiosulfate 2-amino-2-carboxyethyltransferase (reducing, L-cysteine-forming), EC 2.5.1.47
   O-Acetyl-L-serine + H2S2O3 + trdrd → H+ + Acetate + L-Cysteine + Sulfite + trdox  (cytosol)
   Genes: k141_40304_6482_5022
   KEGG R04859; MetaNetX MNXR95636

Genes: k141_45573_7777_8859, k141_203966_5464_3485, k141_40304_6482_5022

Subsystem: S-methyl-5-thio-alpha-D-ribose 1-phosphate degradation III